Organism: Oryza sativa ssp. japonica
Source: MapMan bin assignment (PLAZA 5.0)

Genes assigned to this bin (1):
- LOC4330762 (DIS3-like exonuclease 2)

MapMan bin: RNA processing > RNA surveillance > mRNA deadenylation-dependent decay > exoribonuclease (SOV)
Identifier: 16.4.2.7
Parent bin: RNA processing > RNA surveillance > mRNA deadenylation-dependent decay
